Protein sumoylation in Wallemia hederae

Class: Protein modification. Proteins placed by automatic annotation (unreviewed entries).

Other members. Genes: E3P99_02445 (A0A4T0FMH7), E3P99_01642 (A0A4T0FPE4), E3P99_00097 (A0A4V4LUJ5)
